Organism: Glaucidium brasilianum. Proteins placed by automatic annotation (unreviewed entries).

Sub-pathway: lanosterol from farnesyl diphosphate
Step 1 of 3: squalene synthase (EC 2.5.1.21). Genes: Fdft1 (GLABRA_R05099, A0A7L0S2X4)
  2 (2E,6E)-farnesyl diphosphate + NADH + H(+) = squalene + 2 diphosphate + NAD(+) [RHEA:32299]
  2 (2E,6E)-farnesyl diphosphate + NADPH + H(+) = squalene + 2 diphosphate + NADP(+) [RHEA:32295]
  presqualene diphosphate + NADH + H(+) = squalene + diphosphate + NAD(+) [RHEA:22228]
  presqualene diphosphate + NADPH + H(+) = squalene + diphosphate + NADP(+) [RHEA:22232]
  2 (2E,6E)-farnesyl diphosphate = presqualene diphosphate + diphosphate [RHEA:22672]
Step 2 of 3: squalene monooxygenase (EC 1.14.14.17). Genes: Sqle (GLABRA_R11706, A0A7L0RZ24)
  squalene + reduced [NADPH--hemoprotein reductase] + O2 = (S)-2,3-epoxysqualene + oxidized [NADPH--hemoprotein reductase] + H2O + H(+) [RHEA:25282]

Pathway: lanosterol biosynthesis (terpene metabolism) in Glaucidium brasilianum.
